MapMan bin: Cell wall organisation > cell wall hydroxycinnamic acids > hydroxycinnamaldehyde dehydrogenase
Species: Aquilegia oxysepala
Database: MapMan bin assignment (PLAZA 5.0)
Identifier: 21.5.1
Parent bin: Cell wall organisation > cell wall hydroxycinnamic acids

Genes assigned to this bin (4):
Aqoxy1G03651, Aqoxy1G03652, Aqoxy7G01738, Aqoxy7G03788
